Pathway: Valine, leucine and isoleucine degradation - Streptomyces formicae
KEGG pathway sfk00280
Organism: Streptomyces formicae (Prokaryotes > Bacteria > Actinomycetota > Streptomyces)
Genes are placed on KEGG's reference pathway by orthology. The organism may not use every step.
Class: Metabolism > Amino acid metabolism

[Propanoyl-CoA metabolism, propanoyl-CoA => succinyl-CoA (module M00741, complete in this genome)]
1. Propanoyl-CoA => (S)-Methylmalonyl-CoA. ATP + Propanoyl-CoA + HCO3- <=> ADP + Orthophosphate + (S)-Methylmalonyl-CoA (R01859, EC 6.4.1.3). Catalysed by acetyl-CoA/propionyl-CoA/long-chain acyl-CoA carboxylase, biotin carboxylase, biotin carboxyl carrier protein: KY5_5057c; propionyl-CoA/long-chain acyl-CoA carboxylase carboxyl transferase subunit: KY5_5062c; acyl-CoA carboxylase epsilon subunit: KY5_5061c.
2. (S)-Methylmalonyl-CoA <=> (R)-Methylmalonyl-CoA. (R)-Methylmalonyl-CoA <=> (S)-Methylmalonyl-CoA (R02765, EC 5.1.99.1). Catalysed by methylmalonyl-CoA/ethylmalonyl-CoA epimerase: KY5_5516c.
3. (R)-Methylmalonyl-CoA <=> Succinyl-CoA (R00833, EC 5.4.99.2). Catalysed by methylmalonyl-CoA mutase: KY5_0405, KY5_0406; methylmalonyl-CoA mutase, N-terminal domain: KY5_4988.

[Leucine degradation, leucine => acetoacetate + acetyl-CoA (module M00036, partly present)]
1. L-Leucine <=> 4-Methyl-2-oxopentanoate. L-Leucine + 2-Oxoglutarate <=> 4-Methyl-2-oxopentanoate + L-Glutamate (R01090, EC 2.6.1.42). Catalysed by branched-chain amino acid aminotransferase: KY5_0495, KY5_1331c, KY5_5691.
2. 4-Methyl-2-oxopentanoate + Enzyme N6-(lipoyl)lysine => [Dihydrolipoyllysine-residue (2-methylpropanoyl)transferase] S-(3-methylbutanoyl)dihydrolipoyllysine. 4-Methyl-2-oxopentanoate + Thiamin diphosphate <=> 3-Methyl-1-hydroxybutyl-ThPP + CO2 (R07601, EC 1.2.4.4). Catalysed by 2-oxoisovalerate dehydrogenase E1 component subunit alpha: KY5_4120, KY5_4133; 2-oxoisovalerate dehydrogenase E1 component subunit beta: KY5_4121, KY5_4134. Then: 3-Methyl-1-hydroxybutyl-ThPP + Enzyme N6-(lipoyl)lysine <=> [Dihydrolipoyllysine-residue (2-methylpropanoyl)transferase] S-(3-methylbutanoyl)dihydrolipoyllysine + Thiamin diphosphate (R07602, EC 1.2.4.4). Catalysed by 2-oxoisovalerate dehydrogenase E1 component subunit alpha: KY5_4120, KY5_4133; 2-oxoisovalerate dehydrogenase E1 component subunit beta: KY5_4121, KY5_4134.
3. [Dihydrolipoyllysine-residue (2-methylpropanoyl)transferase] S-(3-methylbutanoyl)dihydrolipoyllysine => 3-Methylbutanoyl-CoA + Enzyme N6-(dihydrolipoyl)lysine. 3-Methylbutanoyl-CoA + Enzyme N6-(dihydrolipoyl)lysine <=> CoA + [Dihydrolipoyllysine-residue (2-methylpropanoyl)transferase] S-(3-methylbutanoyl)dihydrolipoyllysine (R04097, EC 2.3.1.168). Catalysed by 2-oxoisovalerate dehydrogenase E2 component (dihydrolipoyl transacylase): KY5_4122, KY5_4135.
4. Enzyme N6-(dihydrolipoyl)lysine => Enzyme N6-(lipoyl)lysine. Enzyme N6-(dihydrolipoyl)lysine + NAD+ <=> Enzyme N6-(lipoyl)lysine + NADH + H+ (R07618, EC 1.8.1.4). Catalysed by dihydrolipoyl dehydrogenase: KY5_0322, KY5_2165.
5. From the product of step 3: 3-Methylbutanoyl-CoA => 3-Methylcrotonyl-CoA. 3-Methylbutanoyl-CoA + FAD <=> 3-Methylcrotonyl-CoA + FADH2 (R04095, EC 1.3.8.7). Catalysed by acyl-CoA dehydrogenase: KY5_0317c, KY5_1549, KY5_6125, KY5_6460c, KY5_7969.
6. 3-Methylcrotonyl-CoA => 3-Methylglutaconyl-CoA. ATP + 3-Methylcrotonyl-CoA + HCO3- <=> ADP + Orthophosphate + 3-Methylglutaconyl-CoA (R04138, EC 6.4.1.4). Catalysed by 3-methylcrotonyl-CoA carboxylase alpha subunit: KY5_2917; 3-methylcrotonyl-CoA carboxylase beta subunit: KY5_2916.
7. 3-Methylglutaconyl-CoA <=> (S)-3-Hydroxy-3-methylglutaryl-CoA. Reaction R02085. No gene is listed for this step.
8. (S)-3-Hydroxy-3-methylglutaryl-CoA => Acetoacetate. (S)-3-Hydroxy-3-methylglutaryl-CoA <=> Acetyl-CoA + Acetoacetate (R01360, EC 4.1.3.4). Catalysed by hydroxymethylglutaryl-CoA lyase: KY5_2918.

[Further reactions]
- 3-Methyl-2-oxobutanoic acid + Thiamin diphosphate => 2-Methyl-1-hydroxypropyl-ThPP. 3-Methyl-2-oxobutanoic acid + Thiamin diphosphate <=> 2-Methyl-1-hydroxypropyl-ThPP + CO2 (R07599, EC 1.2.4.4). Catalysed by 2-oxoisovalerate dehydrogenase E1 component subunit alpha: KY5_4120, KY5_4133; 2-oxoisovalerate dehydrogenase E1 component subunit beta: KY5_4121, KY5_4134.
- 2-Methyl-1-hydroxypropyl-ThPP + Enzyme N6-(lipoyl)lysine <=> [Dihydrolipoyllysine-residue (2-methylpropanoyl)transferase] S-(2-methylpropanoyl)dihydrolipoyllysine + Thiamin diphosphate (R07600, EC 1.2.4.4). Catalysed by 2-oxoisovalerate dehydrogenase E1 component subunit alpha: KY5_4120, KY5_4133; 2-oxoisovalerate dehydrogenase E1 component subunit beta: KY5_4121, KY5_4134.
- (S)-3-Methyl-2-oxopentanoic acid + Thiamin diphosphate => 2-Methyl-1-hydroxybutyl-ThPP. (S)-3-Methyl-2-oxopentanoic acid + Thiamin diphosphate <=> 2-Methyl-1-hydroxybutyl-ThPP + CO2 (R07603, EC 1.2.4.4). Catalysed by 2-oxoisovalerate dehydrogenase E1 component subunit alpha: KY5_4120, KY5_4133; 2-oxoisovalerate dehydrogenase E1 component subunit beta: KY5_4121, KY5_4134.
- Enzyme N6-(lipoyl)lysine + 2-Methyl-1-hydroxybutyl-ThPP => [Dihydrolipoyllysine-residue (2-methylpropanoyl)transferase] S-(2-methylbutanoyl)dihydrolipoyllysine + Thiamin diphosphate. 2-Methyl-1-hydroxybutyl-ThPP + Enzyme N6-(lipoyl)lysine <=> [Dihydrolipoyllysine-residue (2-methylpropanoyl)transferase] S-(2-methylbutanoyl)dihydrolipoyllysine + Thiamin diphosphate (R07604, EC 1.2.4.4). Catalysed by 2-oxoisovalerate dehydrogenase E1 component subunit alpha: KY5_4120, KY5_4133; 2-oxoisovalerate dehydrogenase E1 component subunit beta: KY5_4121, KY5_4134.
- [Dihydrolipoyllysine-residue (2-methylpropanoyl)transferase] S-(2-methylbutanoyl)dihydrolipoyllysine => (S)-2-Methylbutanoyl-CoA + Enzyme N6-(dihydrolipoyl)lysine. (S)-2-Methylbutanoyl-CoA + Enzyme N6-(dihydrolipoyl)lysine <=> CoA + [Dihydrolipoyllysine-residue (2-methylpropanoyl)transferase] S-(2-methylbutanoyl)dihydrolipoyllysine (R03174, EC 2.3.1.168). Catalysed by 2-oxoisovalerate dehydrogenase E2 component (dihydrolipoyl transacylase): KY5_4122, KY5_4135.
- (S)-2-Methylbutanoyl-CoA => 2-Methylbut-2-enoyl-CoA. (S)-2-Methylbutanoyl-CoA + Acceptor <=> 2-Methylbut-2-enoyl-CoA + Reduced acceptor (R03172, EC 1.3.8.5, 1.3.8.7). Catalysed by acyl-CoA dehydrogenase: KY5_0317c, KY5_1549, KY5_6125, KY5_6460c, KY5_7969; short-chain 2-methylacyl-CoA dehydrogenase: KY5_2919.
- 2-Methylbut-2-enoyl-CoA => (2S,3S)-3-Hydroxy-2-methylbutanoyl-CoA. (2S,3S)-3-Hydroxy-2-methylbutanoyl-CoA <=> 2-Methylbut-2-enoyl-CoA + H2O (R04204, EC 4.2.1.17). Catalysed by enoyl-CoA hydratase: KY5_5599; 3-hydroxyacyl-CoA dehydrogenase / enoyl-CoA hydratase / 3-hydroxybutyryl-CoA epimerase: KY5_7098.
- (2S,3S)-3-Hydroxy-2-methylbutanoyl-CoA <=> 2-Methylacetoacetyl-CoA. (2S,3S)-3-Hydroxy-2-methylbutanoyl-CoA + NAD+ <=> 2-Methylacetoacetyl-CoA + NADH + H+ (R04203, EC 1.1.1.35). Catalysed by 3-hydroxyacyl-CoA dehydrogenase / enoyl-CoA hydratase / 3-hydroxybutyryl-CoA epimerase: KY5_7098.
- 2-Methylacetoacetyl-CoA => Propanoyl-CoA + Acetyl-CoA. Propanoyl-CoA + Acetyl-CoA <=> CoA + 2-Methylacetoacetyl-CoA (R00927, EC 2.3.1.16). Catalysed by acetyl-CoA acyltransferase: KY5_1033c, KY5_2372c, KY5_2400c, KY5_6198c, KY5_7029.
- Acetyl-CoA <=> Acetoacetyl-CoA. 2 Acetyl-CoA <=> CoA + Acetoacetyl-CoA (R00238, EC 2.3.1.16, 2.3.1.9). Catalysed by acetyl-CoA C-acetyltransferase: KY5_2400c, KY5_7029, KY5_3277, KY5_4612, KY5_5517, KY5_7097, KY5_7681; acetyl-CoA acyltransferase: KY5_1033c, KY5_2372c, KY5_2400c, KY5_6198c, KY5_7029.
- Acetyl-CoA + Acetoacetyl-CoA => (S)-3-Hydroxy-3-methylglutaryl-CoA. (S)-3-Hydroxy-3-methylglutaryl-CoA + CoA <=> Acetyl-CoA + H2O + Acetoacetyl-CoA (R01978, EC 2.3.3.10). Catalysed by hydroxymethylglutaryl-CoA synthase: KY5_0602c.
- [Dihydrolipoyllysine-residue (2-methylpropanoyl)transferase] S-(2-methylpropanoyl)dihydrolipoyllysine => 2-Methylpropanoyl-CoA + Enzyme N6-(dihydrolipoyl)lysine. 2-Methylpropanoyl-CoA + Enzyme N6-(dihydrolipoyl)lysine <=> CoA + [Dihydrolipoyllysine-residue (2-methylpropanoyl)transferase] S-(2-methylpropanoyl)dihydrolipoyllysine (R02662, EC 2.3.1.168). Catalysed by 2-oxoisovalerate dehydrogenase E2 component (dihydrolipoyl transacylase): KY5_4122, KY5_4135.
- 2-Methylpropanoyl-CoA => 2-Methylprop-2-enoyl-CoA. 2-Methylpropanoyl-CoA + Acceptor <=> 2-Methylprop-2-enoyl-CoA + Reduced acceptor (R02661, EC 1.3.8.5, 1.3.8.7). Catalysed by acyl-CoA dehydrogenase: KY5_0317c, KY5_1549, KY5_6125, KY5_6460c, KY5_7969; short-chain 2-methylacyl-CoA dehydrogenase: KY5_2919.
- 2-Methylprop-2-enoyl-CoA => (S)-3-Hydroxyisobutyryl-CoA. 2-Methylprop-2-enoyl-CoA + H2O <=> (S)-3-Hydroxyisobutyryl-CoA (R04224, EC 4.2.1.17). Catalysed by enoyl-CoA hydratase: KY5_5599; 3-hydroxyacyl-CoA dehydrogenase / enoyl-CoA hydratase / 3-hydroxybutyryl-CoA epimerase: KY5_7098.
- (S)-3-Hydroxyisobutyrate <=> (S)-Methylmalonate semialdehyde. (S)-3-Hydroxyisobutyrate + NAD+ <=> (S)-Methylmalonate semialdehyde + NADH + H+ (R05066, EC 1.1.1.31). Catalysed by 3-hydroxyisobutyrate dehydrogenase: KY5_7617.
- (S)-Methylmalonate semialdehyde => Methylmalonate. (S)-Methylmalonate semialdehyde + NAD+ + H2O <=> Methylmalonate + NADH + H+ (R03869, EC 1.2.1.3). Catalysed by aldehyde dehydrogenase (NAD+): KY5_1575c, KY5_2391c, KY5_4437, KY5_5045c.
- Methylmalonate => (R)-Methylmalonyl-CoA. Methylmalonate + CoA + ATP <=> (R)-Methylmalonyl-CoA + AMP + Diphosphate (R03383, EC 6.2.1.-). Catalysed by malonyl-CoA/methylmalonyl-CoA synthetase: KY5_2506.
- 3-Methylcrotonyl-CoA <=> 3-Hydroxyisovaleryl-CoA. 3-Hydroxyisovaleryl-CoA <=> 3-Methylcrotonyl-CoA + H2O (R04137, EC 4.2.1.17). Catalysed by enoyl-CoA hydratase: KY5_5599; 3-hydroxyacyl-CoA dehydrogenase / enoyl-CoA hydratase / 3-hydroxybutyryl-CoA epimerase: KY5_7098.
- Acetoacetate <=> Acetoacetyl-CoA. Succinyl-CoA + Acetoacetate <=> Succinate + Acetoacetyl-CoA (R00410, EC 2.8.3.5). Catalysed by 3-oxoacid CoA-transferase subunit A: KY5_7044c, KY5_7345c; 3-oxoacid CoA-transferase subunit B: KY5_7043c, KY5_7344c.
- Acetoacetate => Acetoacetyl-CoA. ATP + Acetoacetate + CoA <=> AMP + Diphosphate + Acetoacetyl-CoA (R01357, EC 6.2.1.16). Catalysed by acetoacetyl-CoA synthetase: KY5_1122c.
- L-Valine <=> 3-Methyl-2-oxobutanoic acid. L-Valine + 2-Oxoglutarate <=> 3-Methyl-2-oxobutanoic acid + L-Glutamate (R01214, EC 2.6.1.42). Catalysed by branched-chain amino acid aminotransferase: KY5_0495, KY5_1331c, KY5_5691.
- L-Valine <=> 3-Methyl-2-oxobutanoic acid. L-Valine + H2O + NAD+ <=> 3-Methyl-2-oxobutanoic acid + Ammonia + NADH + H+ (R01434, EC 1.4.1.23). Catalysed by valine dehydrogenase (NAD+): KY5_3884.
- 2-Methyl-3-oxopropanoate => Propanoyl-CoA. 2-Methyl-3-oxopropanoate + CoA + NAD+ <=> Propanoyl-CoA + CO2 + NADH + H+ (R00922, EC 1.2.1.27). Catalysed by malonate-semialdehyde dehydrogenase (acetylating) / methylmalonate-semialdehyde dehydrogenase: KY5_2882c, KY5_7614.
- L-Isoleucine <=> (S)-3-Methyl-2-oxopentanoic acid. L-Isoleucine + 2-Oxoglutarate <=> (S)-3-Methyl-2-oxopentanoic acid + L-Glutamate (R02199, EC 2.6.1.42). Catalysed by branched-chain amino acid aminotransferase: KY5_0495, KY5_1331c, KY5_5691.
- L-3-Aminoisobutanoate <=> (S)-Methylmalonate semialdehyde. L-3-Aminoisobutanoate + 2-Oxoglutarate <=> (S)-Methylmalonate semialdehyde + L-Glutamate (R04188, EC 2.6.1.22). Catalysed by 4-aminobutyrate aminotransferase / (S)-3-amino-2-methylpropionate transaminase / 5-aminovalerate transaminase: KY5_5831c.

[Modules complete in this genome]
- Propanoyl-CoA metabolism, propanoyl-CoA => succinyl-CoA (M00741)
